Organism: Manihot esculenta
Source: MapMan bin assignment (MapMan store resource 540)

Photoreceptor (3):
- LOC110602831 (cryptochrome-1)
- LOC110606674 (cryptochrome-1)
- LOC110602369 (cryptochrome-1)

Photoreceptor (1):
- LOC110603712 (cryptochrome DASH, chloroplastic/mitochondrial)

BHLH-XII-class regulatory protein (22):
- LOC110599742 (transcription factor bHLH49)
- LOC110600434 (transcription factor bHLH79)
- LOC110606919 (transcription factor bHLH74)
- LOC110608761 (transcription factor BEE 1)
- LOC110608861 (transcription factor BHLH089)
- LOC110609820 (transcription factor HBI1)
- LOC110612840 (transcription factor bHLH63)
- LOC110615793 (transcription factor BHLH089)
- LOC110616365 (transcription factor bHLH62)
- LOC110616602 (transcription factor bHLH79)
- LOC110616901 (transcription factor bHLH137)
- LOC110617584 (transcription factor bHLH49)
- LOC110617950 (transcription factor BHLH089)
- LOC110618253 (transcription factor bHLH75)
- LOC110621310 (transcription factor bHLH48)
- LOC110623008 (transcription factor BEE 3)
- LOC110625879 (transcription factor bHLH63)
- LOC110627420 (transcription factor bHLH62)
- LOC110629534 (transcription factor bHLH62)
- LOC110630635 (transcription factor bHLH75)
- LOC110631241 (transcription factor bHLH137)
- manes.s048400

Regulatory protein (BIC) of signalling (4):
- LOC110613979 (protein BIC1)
- LOC110621758 (protein BIC1)
- LOC110622126 (protein BIC1)
- LOC110626941 (protein BIC1)

MapMan bin: External stimuli response > light > UV-A/blue light > cryptochrome-mediated photoperception
Identifier: 26.1.2.1
Parent bin: External stimuli response > light > UV-A/blue light
Child terms with annotated genes: External stimuli response > light > UV-A/blue light > cryptochrome-mediated photoperception > cryptochrome photoreceptor (CRY) (3); External stimuli response > light > UV-A/blue light > cryptochrome-mediated photoperception > cryptochrome-DASH photoreceptor (CRYD) (1); External stimuli response > light > UV-A/blue light > cryptochrome-mediated photoperception > bHLH-XII-class regulatory cryptochrome-binding protein (22); External stimuli response > light > UV-A/blue light > cryptochrome-mediated photoperception > regulatory protein (BIC) of cryptochrome signalling (4)
